Lipoprotein biosynthesis (diacylglyceryl transfer) in Limosilactobacillus equigenerosi DSM 18793 = JCM 14505

Class: Protein modification. Proteins placed by automatic annotation (unreviewed entries).

Member: phosphatidylglycerol--prolipoprotein diacylglyceryl transferase (EC 2.5.1.145). Genes: lgt (FC21_GL000973, A0A0R1UNU4)
  L-cysteinyl-[prolipoprotein] + a 1,2-diacyl-sn-glycero-3-phospho-(1'-sn-glycerol) = an S-1,2-diacyl-sn-glyceryl-L-cysteinyl-[prolipoprotein] + sn-glycerol 1-phosphate + H(+) [RHEA:56712]
